valencene and 7-epi-α-selinene biosynthesis

Organism: Eucalyptus grandis
Source: EgrandisCyc enzyme list, placed on PMN pathways by enzyme name (computationally predicted pathway/genome database)

Reactions in order:
1. (2E,6E)-farnesyl diphosphate => valencene + diphosphate (EC 4.2.3.73; RXN-8608)
   enzyme: valencene synthase, encoded by Eucgr.D02011, Eucgr.D02008, Eucgr.D02012, Eucgr.D02005, Eucgr.D02520, Eucgr.D02013
2. (2E,6E)-farnesyl diphosphate => 7-epi-α-selinene + diphosphate (EC 4.2.3.86; RXN-8609)
   no enzyme is linked to this step in the database

Genes (6): Eucgr.D02011, Eucgr.D02008, Eucgr.D02012, Eucgr.D02005, Eucgr.D02520, Eucgr.D02013

Identifier: PWY-6291
Synonyms: valencene and 7-epi-α-selinene biosynthesis
Pathway class: Aroma Compound Biosynthesis; Sesquiterpenoid Biosynthesis
Linked pathways: (2E,6E)-farnesyl diphosphate -> trans, trans-farnesyl diphosphate biosynthesis
Expected taxonomic range: cellular organisms
Expected taxonomic range: cellular organisms
References: PMID 15464152, 19359488

Summary (from the reference record of this pathway):
Citrus-based cosmetic products occupy an important place in fragrance related industrial products. One of the main flavor contributing agents is a sesquiterpene called Valencene and it is easily isolated from valencia organes. It is present in a number of plant species.The biosynthesis of this sesquiterpene is facilitated by occurance of the valencene synthase [PMID 15464152]. Valencene has been isolated from fungi also. In grapes anthers have been found to be the floral structures that produce high amounts of sesquiterpens, indicative of their role for pollination via the volatiles of floral scent [PMID 19359488]. This happens during teh prebloom period differeing significantly from flower scent volatiles that are produced during bloom and mainly attributed to other floral parts such as petals, the localization of the TPS and its products in the pollen is a new way of studying the biology of scent formation and its use in the natural biology of pollinator attractant.
